Organism: Rattus norvegicus

Inferred computationally, by protein orthology, from the curated human pathway; names of forms and residue numbers follow that pathway's proteins.

Steps in order:

1. Cohesin binds PDS5 and WAPAL
Reaction: PDS5 + Cohesin Complex + Wapl => Cohesin:PDS5:WAPAL
Location: nucleoplasm
Where:
  PDS5 = any of PDS5A, PDS5B
  Cohesin Complex = complex of Q4KLH7, STAG2, STAG1, SMC3, SMC1A
  Cohesin:PDS5:WAPAL = complex of PDS5, Cohesin Complex, Wapl
Evidence (PubMed): 19696148, 17113138, 17112726
Leads to: step 2

2. Cohesin binding to decondensed chromatin is facilitated by NIPBL:MAU2
Reaction: Chromatin [chromosome] + 2 NIPBL:MAU2 [nucleoplasm] + 2 Cohesin:PDS5:WAPAL [nucleoplasm] => Cohesin:PDS5:WAPAL:NIPBL:MAU2:Chromatin [nucleoplasm]
Where:
  Chromatin = any of Sister Centromere, Sister Chromatid
  NIPBL:MAU2 = complex of MAU2, NIPBL
  Cohesin:PDS5:WAPAL:NIPBL:MAU2:Chromatin = any of Cohesin:PDS5:WAPAL:NIPBL:MAU2:Centromere, Cohesin:PDS5:WAPAL:NIPBL:MAU2:Chromosomal Arm
  Cohesin:PDS5:WAPAL:NIPBL:MAU2:Centromere = complex of Sister Centromere, NIPBL:MAU2, Cohesin:PDS5:WAPAL
  Cohesin:PDS5:WAPAL:NIPBL:MAU2:Chromosomal Arm = complex of NIPBL:MAU2, Sister Chromatid, Cohesin:PDS5:WAPAL
Evidence (PubMed): 17113138, 16682347
Leads on, in another pathway, to: Acetylation of SMC3 subunit of chromosomal arm associated cohesin by ESCO1 or ESCO2

Participating genes (10): Mau2, Nipbl, Pds5a, Pds5b, Q4KLH7, Smc1a, Smc3, Stag1, Stag2, Wapl

These steps make up the pathway: Cohesin Loading onto Chromatin
Reactome R-RNO-2470946

Parent pathway: cell division

Evidence (PubMed): 20358602, 15146185, 19696148, 22901742, 16604071, 17113138, 16682347, 17221863, 17273969, 17112726